Pathway: One carbon pool by folate - Nakamurella multipartita
KEGG pathway nml00670
Organism: Nakamurella multipartita (Prokaryotes > Bacteria > Actinomycetota > Nakamurella)
Derived from the reference map by orthology, which does not show that the pathway is active here.
Class: Metabolism > Metabolism of cofactors and vitamins

Methionine degradation (module M00035, complete in this genome):
1) L-Methionine => S-Adenosyl-L-methionine. Orthophosphate + Diphosphate + S-Adenosyl-L-methionine <=> ATP + L-Methionine + H2O (R00177, EC 2.5.1.6). Catalysed by S-adenosylmethionine synthetase: Namu_4159.
2) S-Adenosyl-L-methionine => S-Adenosyl-L-homocysteine. S-Adenosyl-L-methionine + DNA cytosine <=> S-Adenosyl-L-homocysteine + 5-Methylcytosine in DNA (R04858, EC 2.1.1.37). Catalysed by DNA (cytosine-5)-methyltransferase 1: Namu_1962.
3) S-Adenosyl-L-homocysteine => L-Homocysteine. S-Adenosyl-L-homocysteine + H2O <=> Adenosine + L-Homocysteine (R00192, EC 3.13.2.1). Catalysed by adenosylhomocysteinase: Namu_4257.
4) L-Serine + L-Homocysteine => L-Cystathionine. L-Serine + L-Homocysteine <=> L-Cystathionine + H2O (R01290, EC 4.2.1.22). Catalysed by cystathionine beta-synthase: Namu_4422.

C1-unit interconversion, prokaryotes (module M00140, partly present):
1) Tetrahydrofolate <=> 5,10-Methylenetetrahydrofolate. 5,10-Methylenetetrahydrofolate + Glycine + H2O <=> Tetrahydrofolate + L-Serine (R00945, EC 2.1.2.1). Catalysed by glycine hydroxymethyltransferase: Namu_0657.
2) 5,10-Methylenetetrahydrofolate <=> 5,10-Methenyltetrahydrofolate. 5,10-Methylenetetrahydrofolate + NADP+ <=> 5,10-Methenyltetrahydrofolate + NADPH (R01220, EC 1.5.1.5). Catalysed by methylenetetrahydrofolate dehydrogenase (NADP+) / methenyltetrahydrofolate cyclohydrolase: Namu_1278.
3) 5,10-Methenyltetrahydrofolate <=> 10-Formyltetrahydrofolate. 5,10-Methenyltetrahydrofolate + H2O <=> 10-Formyltetrahydrofolate + H+ (R01655, EC 3.5.4.9). Catalysed by methylenetetrahydrofolate dehydrogenase (NADP+) / methenyltetrahydrofolate cyclohydrolase: Namu_1278.
4) 10-Formyltetrahydrofolate <=> Tetrahydrofolate. Reaction R00943. No gene is listed for this step.

Further reactions:
  Betaine aldehyde => Betaine. Betaine aldehyde + NAD+ + H2O <=> Betaine + NADH + 2 H+ (R02565, EC 1.2.1.8). Catalysed by betaine-aldehyde dehydrogenase: Namu_0561, Namu_4938.
  Betaine aldehyde => Betaine. Betaine aldehyde + NADP+ + H2O <=> Betaine + NADPH + 2 H+ (R02566, EC 1.2.1.8). Catalysed by betaine-aldehyde dehydrogenase: Namu_0561, Namu_4938.
  5-Methyltetrahydrofolate <=> Tetrahydrofolate. 5-Methyltetrahydrofolate + L-Homocysteine <=> Tetrahydrofolate + L-Methionine (R00946, EC 2.1.1.13). Catalysed by 5-methyltetrahydrofolate--homocysteine methyltransferase: Namu_2786.
  Tetrahydrofolate <=> 5,10-Methylenetetrahydrofolate. [Protein]-S8-aminomethyldihydrolipoyllysine + Tetrahydrofolate <=> Dihydrolipoylprotein + 5,10-Methylenetetrahydrofolate + Ammonia (R04125, EC 2.1.2.10). Catalysed by glycine cleavage system T protein (aminomethyltransferase): Namu_1868.
  5,10-Methylenetetrahydrofolate <=> Dihydrofolate. dUMP + 5,10-Methylenetetrahydrofolate <=> Dihydrofolate + dTMP (R02101, EC 2.1.1.45). Catalysed by thymidylate synthase: Namu_2812.
  Dihydrofolate <=> Tetrahydrofolate. Tetrahydrofolate + NAD+ <=> Dihydrofolate + NADH + H+ (R00936, EC 1.5.1.3). Catalysed by dihydrofolate reductase: Namu_2811.
  Dihydrofolate <=> Tetrahydrofolate. Tetrahydrofolate + NADP+ <=> Dihydrofolate + NADPH + H+ (R00939, EC 1.5.1.3). Catalysed by dihydrofolate reductase: Namu_2811.
  5,10-Methylenetetrahydrofolate <=> Tetrahydrofolate. 5,10-Methylenetetrahydrofolate + dUMP + NADPH + H+ <=> Tetrahydrofolate + dTMP + NADP+ (R06613, EC 2.1.1.148). Catalysed by thymidylate synthase (FAD): Namu_2236.
  5,10-Methylenetetrahydrofolate => 5-Methyltetrahydrofolate. 5-Methyltetrahydrofolate + NAD+ <=> 5,10-Methylenetetrahydrofolate + NADH + H+ (R07168, EC 1.5.1.54). Catalysed by methylenetetrahydrofolate reductase (NADH): Namu_3198.
  5,10-Methenyltetrahydrofolate => Folinic acid. Folinic acid <=> 5,10-Methenyltetrahydrofolate + H2O (R02300, EC 2.1.2.10). Catalysed by glycine cleavage system T protein (aminomethyltransferase): Namu_1868.
  Folinic acid => 5,10-Methenyltetrahydrofolate. ATP + Folinic acid + H+ <=> ADP + Orthophosphate + 5,10-Methenyltetrahydrofolate (R02301, EC 6.3.3.2). Catalysed by 5-formyltetrahydrofolate cyclo-ligase: Namu_4644.
  5,10-Methenyltetrahydrofolate => Tetrahydrofolate. 5'-Phosphoribosylglycinamide + 5,10-Methenyltetrahydrofolate + H2O <=> 5'-Phosphoribosyl-N-formylglycinamide + Tetrahydrofolate (R04326, EC 2.1.2.2). Catalysed by phosphoribosylglycinamide formyltransferase 1: Namu_1271.
  10-Formyltetrahydrofolate => Tetrahydrofolate. 10-Formyltetrahydrofolate + H2O <=> Formate + Tetrahydrofolate (R00944, EC 3.5.1.10). Catalysed by formyltetrahydrofolate deformylase: Namu_3621, Namu_4965.
  10-Formyltetrahydrofolate <=> Tetrahydrofolate. 10-Formyltetrahydrofolate + 5'-Phosphoribosylglycinamide <=> Tetrahydrofolate + 5'-Phosphoribosyl-N-formylglycinamide (R04325, EC 2.1.2.2). Catalysed by phosphoribosylglycinamide formyltransferase 1: Namu_1271.
  10-Formyltetrahydrofolate <=> Tetrahydrofolate. 10-Formyltetrahydrofolate + 1-(5'-Phosphoribosyl)-5-amino-4-imidazolecarboxamide <=> Tetrahydrofolate + 1-(5'-Phosphoribosyl)-5-formamido-4-imidazolecarboxamide (R04560, EC 2.1.2.3). Catalysed by phosphoribosylaminoimidazolecarboxamide formyltransferase / IMP cyclohydrolase: Namu_1272.
  L-Homocysteine => L-Methionine. S-Methyl-L-methionine + L-Homocysteine <=> 2 L-Methionine (R11063, EC 2.1.1.10). Catalysed by homocysteine S-methyltransferase: Namu_4577.
  Folate => Tetrahydrofolate. Tetrahydrofolate + 2 NAD+ <=> Folate + 2 NADH + 2 H+ (R00937, EC 1.5.1.3). Catalysed by dihydrofolate reductase: Namu_2811.
  Folate => Tetrahydrofolate. Tetrahydrofolate + 2 NADP+ <=> Folate + 2 NADPH + 2 H+ (R00940, EC 1.5.1.3). Catalysed by dihydrofolate reductase: Namu_2811.
  Folate <=> Dihydrofolate. Dihydrofolate + NAD+ <=> Folate + NADH + H+ (R02235, EC 1.5.1.3). Catalysed by dihydrofolate reductase: Namu_2811.
  Folate <=> Dihydrofolate. Dihydrofolate + NADP+ <=> Folate + NADPH + H+ (R02236, EC 1.5.1.3). Catalysed by dihydrofolate reductase: Namu_2811.

Other genes on the map:
  Namu_4004: glycine dehydrogenase [K00281; EC 1.4.4.2]
  Namu_1865: dihydrolipoamide dehydrogenase [K00382; EC 1.8.1.4]
  Namu_4108: dihydrolipoamide dehydrogenase [K00382; EC 1.8.1.4]
  Namu_4011: glycine cleavage system H protein [K02437]

Modules complete in this genome:
  Methionine degradation (M00035)
  Glycine cleavage system (M00621)
